A KEGG organism pathway
Organism: Gorilla gorilla gorilla (western lowland gorilla) (Eukaryotes > Animals > Mammals > Primates)
Projected from a reference pathway through KEGG orthologs, so not all of it need apply to this organism.

Reactions:
  (Glc)3 (GlcNAc)2 (Man)9 (PP-Dol)1 + Protein asparagine => Dolichyl diphosphate + (Glc)3 (GlcNAc)2 (Man)9 (Asn)1. Protein asparagine + G00008 <=> Dolichyl diphosphate + G00009 (R05976, EC 2.4.99.18). Catalysed by dolichyl-diphosphooligosaccharide---protein glycosyltransferase: STT3A (101133351), STT3B (101149109); dolichyl-diphosphooligosaccharide---protein glycosyltransferase subunit 1 (ribophorin I): RPN1 (101151271); dolichyl-diphosphooligosaccharide---protein glycosyltransferase subunit 2 (ribophorin II): RPN2 (101144582); dolichyl-diphosphooligosaccharide---protein glycosyltransferase subunit DAD1/OST2: DAD1 (101135263); dolichyl-diphosphooligosaccharide---protein glycosyltransferase subunit 3/6: TUSC3 (101139221); dolichyl-diphosphooligosaccharide---protein glycosyltransferase subunit DDOST/WBP1: DDOST (101125847).
  (GlcNAc)2 (Man)9 (Asn)1 => (GlcNAc)2 (Man)8 (Asn)1. H2O + G00011 <=> D-Mannose + G10694 (R06722, EC 3.2.1.209). Catalysed by endoplasmic reticulum Man9GlcNAc2 1,2-alpha-mannosidase: MAN1B1 (101134859).
  (GlcNAc)2 (Man)8 (Asn)1 => (GlcNAc)2 (Man)5 (Asn)1. G10694 + 3 H2O <=> G00012 + 3 D-Mannose (R12479, EC 3.2.1.113). Catalysed by mannosyl-oligosaccharide alpha-1,2-mannosidase: MAN1A1 (101144345), MAN1C1 (101142550), MAN1A2 (101133209).
  (GlcNAc)2 (Man)5 (Asn)1 => (GlcNAc)3 (Man)5 (Asn)1. UDP-N-acetyl-D-glucosamine + G00012 <=> UDP + G00013 (R05983, EC 2.4.1.101). Catalysed by alpha-1,3-mannosyl-glycoprotein beta-1,2-N-acetylglucosaminyltransferase: MGAT1 (101154311).
  (GlcNAc)3 (Man)5 (Asn)1 => (GlcNAc)3 (Man)3 (Asn)1. G00013 + 2 H2O <=> G00014 + 2 alpha-D-Mannose (R05984, EC 3.2.1.114). Catalysed by alpha-mannosidase II: MAN2A2 (101130735), MAN2A1 (101130746).
  (GlcNAc)3 (Man)3 (Asn)1 => (GlcNAc)4 (Man)3 (Asn)1. UDP-N-acetyl-D-glucosamine + G00014 <=> UDP + G00015 (R05985, EC 2.4.1.143). Catalysed by alpha-1,6-mannosyl-glycoprotein beta-1,2-N-acetylglucosaminyltransferase: MGAT2 (101130348).
  (GlcNAc)4 (Man)3 (Asn)1 => Core fucose. GDP-L-fucose + G00015 <=> GDP + Core fucose (R05988, EC 2.4.1.68). Catalysed by glycoprotein 6-alpha-L-fucosyltransferase: FUT8 (101124316).
  (GlcNAc)3 (Man)3 (Asn)1 => (GlcNAc)3 (LFuc)1 (Man)3 (Asn)1. GDP-L-fucose + G00014 <=> GDP + G10770 (R09319, EC 2.4.1.68). Catalysed by glycoprotein 6-alpha-L-fucosyltransferase: FUT8.
  (Gal)1 (GlcNAc)3 (LFuc)1 (Man)3 (Asn)1 => (Gal)1 (GlcNAc)2 (LFuc)1 (Man)3 (Asn)1. G13057 + H2O <=> N-Acetyl-D-glucosamine + G13058 (R09323, EC 3.2.1.52). Catalysed by hexosaminidase: HEXD (101135031), isoform.
  UDP-N-acetyl-D-glucosamine + N-Acetyl-D-glucosaminyldiphosphodolichol <=> UDP + N,N'-Chitobiosyldiphosphodolichol (R05970, EC 2.4.1.141). Catalysed by beta-1,4-N-acetylglucosaminyltransferase: ALG13 (101148710); beta-1,4-N-acetylglucosaminyltransferase: ALG14 (101137154).
  GDP-D-mannose + N,N'-Chitobiosyldiphosphodolichol <=> GDP + G00003 (R05972, EC 2.4.1.142). Catalysed by beta-1,4-mannosyltransferase: ALG1 (101140257), ALG1L1P (115934039).
  GDP-D-mannose + G00003 <=> GDP + G00004 (R05973, EC 2.4.1.132). Catalysed by alpha-1,3/alpha-1,6-mannosyltransferase: ALG2 (101128869).
  G00005 + GDP-D-mannose <=> G10526 + GDP (R06127, EC 2.4.1.131). Catalysed by alpha-1,2-mannosyltransferase: ALG11 (101123814).
  G10526 + GDP-D-mannose <=> G00006 + GDP (R06128, EC 2.4.1.131). Catalysed by alpha-1,2-mannosyltransferase: ALG11.
  GDP-D-mannose + G00004 <=> GDP + G00005 (R06238, EC 2.4.1.257). Catalysed by alpha-1,3/alpha-1,6-mannosyltransferase: ALG2.
  Dolichyl phosphate D-mannose + G00006 <=> Dolichyl phosphate + G10595 (R06258, EC 2.4.1.258). Catalysed by alpha-1,3-mannosyltransferase: ALG3 (101148766).
  Dolichyl phosphate D-mannose + G10596 <=> Dolichyl phosphate + G10597 (R06260, EC 2.4.1.260). Catalysed by alpha-1,6-mannosyltransferase: ALG12 (101126908).
  Dolichyl phosphate D-mannose + G10597 <=> Dolichyl phosphate + G00007 (R06261, EC 2.4.1.261). Catalysed by alpha-1,2-mannosyltransferase: ALG9 (101133937).

Interactions and regulation (reference wiring, genes placed by orthology):
  Key: -> activation, -| inhibition, => induced expression, =| repressed expression, --- binding, -+- dissociation, ..> indirect effect, -/- lost interaction, ... state change.
  MAN1B1 is linked to MAN1A1/MAN1C1/MAN1A2 (relation type not given)
  MAN1A1/MAN1C1/MAN1A2 is linked to MGAT1 (relation type not given)
  MGAT1 is linked to MAN2A2/MAN2A1 (relation type not given)
  MAN2A2/MAN2A1 is linked to MGAT2 (relation type not given)

Other genes on the map:
  HEXA (101137195): beta-hexosaminidase subunit alpha isoform X2 [K12373; EC 3.2.1.52]
  HEXB (101142254): beta-hexosaminidase subunit beta [K12373; EC 3.2.1.52]
  MGAT4C (101151757): alpha-1,3-mannosyl-glycoprotein 4-beta-N-acetylglucosaminyltransferase [K13748; EC 2.4.1.201, 2.4.1.145]

Name of this pathway: Various types of N-glycan biosynthesis - Gorilla gorilla gorilla (western lowland gorilla)
KEGG pathway ggo00513
Class: Metabolism > Glycan biosynthesis and metabolism

Modules complete in this genome:
  N-glycosylation by oligosaccharyltransferase (M00072)
